AGORA2 Desmospora sp 8437: Starch and sucrose metabolism
Organism: Desmospora sp 8437
3 reactions and 1 gene.

- cellobiose + H2O => 2 D-glucose in the cytosol. 1,4-beta-D-Glucan glucohydrolase (EC 3.2.1.21), encoded by HMPREF9374_RS09445. MetaNetX MNXR6106.
- H2O + alpha-Methyl-D-glucoside <=> D-glucose + methanol in the cytosol. beta-glucosidase (methyl-alpha-D-glucoside) (EC 3.2.1.21), encoded by HMPREF9374_RS09445. MetaNetX MNXR94312.
- H2O + beta-Methylglucoside <=> D-glucose + methanol in the cytosol. beta-glucosidase (EC 3.2.1.21), encoded by HMPREF9374_RS09445. MetaNetX MNXR94313.